A KEGG organism pathway
Organism: Wolbachia pipientis (Prokaryotes > Bacteria > Alphaproteobacteria > Wolbachia)
Projected from a reference pathway through KEGG orthologs, so not all of it need apply to this organism.

Reaction sequence 1 (genes listed for only part of it):
Step 1: Malonyl-[acyl-carrier protein] => Malonyl-[acp] methyl ester. Reaction R09543. No gene is listed for this step.
Step 2: Malonyl-[acp] methyl ester => 3-Ketoglutaryl-[acp] methyl ester. Malonyl-[acp] methyl ester + Malonyl-[acyl-carrier protein] <=> 3-Ketoglutaryl-[acp] methyl ester + CO2 + Acyl-carrier protein (R10115, EC 2.3.1.179). Catalysed by 3-oxoacyl-[acyl-carrier-protein] synthase II: fabF (DEJ70_00675).
Step 3: 3-Ketoglutaryl-[acp] methyl ester => 3-Hydroxyglutaryl-[acp] methyl ester. 3-Ketoglutaryl-[acp] methyl ester + NADPH + H+ <=> 3-Hydroxyglutaryl-[acp] methyl ester + NADP+ (R10116, EC 1.1.1.100). Catalysed by 3-oxoacyl-[acyl-carrier protein] reductase: fabG (DEJ70_04955).
Step 4: 3-Hydroxyglutaryl-[acp] methyl ester => Enoylglutaryl-[acp] methyl ester. 3-Hydroxyglutaryl-[acp] methyl ester <=> Enoylglutaryl-[acp] methyl ester + H2O (R10117, EC 4.2.1.59). Catalysed by 3-hydroxyacyl-[acyl-carrier-protein] dehydratase: fabZ (DEJ70_00420).
Step 5: Enoylglutaryl-[acp] methyl ester => Glutaryl-[acp] methyl ester. Enoylglutaryl-[acp] methyl ester + NADPH + H+ <=> Glutaryl-[acp] methyl ester + NADP+ (R10118, EC 1.3.1.10). Catalysed by enoyl-[acyl-carrier protein] reductase I: DEJ70_03655.
Step 6: Glutaryl-[acp] methyl ester => 3-Ketopimeloyl-[acp] methyl ester. Glutaryl-[acp] methyl ester + Malonyl-[acyl-carrier protein] <=> 3-Ketopimeloyl-[acp] methyl ester + CO2 + Acyl-carrier protein (R10119, EC 2.3.1.179). Catalysed by 3-oxoacyl-[acyl-carrier-protein] synthase II: fabF.
Step 7: 3-Ketopimeloyl-[acp] methyl ester => 3-Hydroxypimeloyl-[acp] methyl ester. 3-Ketopimeloyl-[acp] methyl ester + NADPH + H+ <=> 3-Hydroxypimeloyl-[acp] methyl ester + NADP+ (R10120, EC 1.1.1.100). Catalysed by 3-oxoacyl-[acyl-carrier protein] reductase: fabG.
Step 8: 3-Hydroxypimeloyl-[acp] methyl ester => Enoylpimeloyl-[acp] methyl ester. 3-Hydroxypimeloyl-[acp] methyl ester <=> Enoylpimeloyl-[acp] methyl ester + H2O (R10121, EC 4.2.1.59). Catalysed by 3-hydroxyacyl-[acyl-carrier-protein] dehydratase: fabZ.
Step 9: Enoylpimeloyl-[acp] methyl ester => Pimeloyl-[acyl-carrier protein] methyl ester. Enoylpimeloyl-[acp] methyl ester + NADPH + H+ <=> Pimeloyl-[acyl-carrier protein] methyl ester + NADP+ (R10122, EC 1.3.1.10). Catalysed by enoyl-[acyl-carrier protein] reductase I: DEJ70_03655.
Step 10: Pimeloyl-[acyl-carrier protein] methyl ester => Pimeloyl-[acyl-carrier protein]. Reaction R09725. No gene is listed for this step.

Further reactions:
Biotin => Biotinyl-5'-AMP. ATP + Biotin <=> Diphosphate + Biotinyl-5'-AMP (R01074, EC 6.3.4.15). Catalysed by BirA family transcriptional regulator, biotin operon repressor / biotin---[acetyl-CoA-carboxylase] ligase: DEJ70_02730.
Biotinyl-5'-AMP => Holo-[carboxylase]. Biotinyl-5'-AMP + Apo-[carboxylase] <=> AMP + Holo-[carboxylase] (R05145, EC 6.3.4.15). Catalysed by BirA family transcriptional regulator, biotin operon repressor / biotin---[acetyl-CoA-carboxylase] ligase: DEJ70_02730.

Name of this pathway: Biotin metabolism - Wolbachia pipientis
KEGG pathway wpp00780
Class: Metabolism > Metabolism of cofactors and vitamins

Biotin (vitamin H or vitamin B7) is the essential cofactor of biotin-dependent carboxylases, such as pyruvate carboxylase and acetyl-CoA carboxylase. Mammals cannot synthesize biotin, while in bacteria, fungi, and plants it is synthesized from pimelate thioester through different pathways. In E. coli and many organisms, pimelate thioester is derived from malonyl-ACP. The pathway starts with the methylation to malonyl-ACP methyl ester, followed by the fatty acid chain elongation cycle to form pimeloyl-ACP methyl ester, which is then demethylated to form pimeloyl-ACP. Pimeloyl-ACP is converted to biotin through the final four steps in the biotin bicyclic ring assembly, which are conserved among biotin-producing organisms. In B. subtilis, biotin is derived from pimeloyl-ACP formed by oxidative cleavage of long-chain acyl-ACPs. Some bacteria synthesize biotin from pimeloyl-CoA derived from pimelate. Biotin is covalently attached to biotin-dependent carboxylase by biotin protein ligase, also known as holocarboxylase synthase in mammals, to form an active holocarboxylase. After degradation of the biotinylated carboxylase into biocytin, it is further degraded by biotinidase to release free biotin, which is recycled in holocarboxylase synthesis. Biotin is catabolized by beta-oxidation of the valeric acid side chain or oxidation of sulfur in the heterocyclic ring.
